# Chromatin organisation > organelle machinery > plastid nucleoid-associated activities

Organism: Prasinoderma coloniale
Source: MapMan bin assignment (PLAZA 5.0)

Chromatin organisation > organelle machinery > plastid nucleoid-associated activities > regulatory protein (TCP34) (1):
PRCOL_00004949

Identifier: 12.6.2
Parent bin: Chromatin organisation > organelle machinery
Child terms with annotated genes: Chromatin organisation > organelle machinery > plastid nucleoid-associated activities > regulatory protein (TCP34) (1)
